Entner-Doudoroff pathway in Paraburkholderia ribeironis

Class: Carbohydrate metabolism. Proteins placed by automatic annotation (unreviewed entries).

Member: phosphogluconate dehydratase (EC 4.2.1.12). Genes: edd (BN2475_470105, A0A1N7SA92)
  6-phospho-D-gluconate = 2-dehydro-3-deoxy-6-phospho-D-gluconate + H2O [RHEA:17277]
